Protoheme degradation in Microcebus murinus

Class: Porphyrin-containing compound metabolism. Proteins placed by automatic annotation (unreviewed entries).

Member: biliverdin reductase (EC 1.3.1.24). Genes: BLVRA (A0A8C5UXE3)
  (4Z,15Z)-bilirubin IXalpha + NAD(+) = biliverdin IXalpha + NADH + H(+) [RHEA:15797]
  (4Z,15Z)-bilirubin IXalpha + NADP(+) = biliverdin IXalpha + NADPH + H(+) [RHEA:15793]
